Target: TMEM200B
Organism: Homo sapiens
Evidence: text mining, prediction, high-throughput screens or automatic expansion of pathway diagrams; not curated as such by hand
Identifier: Q69YZ2
Protein name: Transmembrane protein 200B

Text-mined or predicted regulation:
1. E2F4 (Transcription factor E2F4) regulates transcription of TMEM200B [PAZAR, DoRothEA confidence D; PMID 21247883]
2. Transcription factors without a cited paper, each regulates transcription of TMEM200B: CTCF, EGR1, ESR1, FOS, HNF4A, SOX2, TFAP2C [PAZAR, DoRothEA confidence D]; PRDM14, TEAD2 [ReMap, DoRothEA confidence D]

Intercellular roles and location: transmembrane